Pentose phosphate pathway in Leptospira borgpetersenii serovar Hardjo-bovis str. JB197

Class: Carbohydrate degradation. Proteins placed by automatic annotation (unreviewed entries).

Sub-pathway: D-ribulose 5-phosphate from D-glucose 6-phosphate (oxidative stage)
Step 2 of 3: 6-phosphogluconolactonase (EC 3.1.1.31). Genes: nagB (LBJ_1140, Q04TL9)
  6-phospho-D-glucono-1,5-lactone + H2O = 6-phospho-D-gluconate + H(+) [RHEA:12556]
